# Nutrient uptake > phosphorus assimilation > phosphate uptake > phosphate transporter (PHO1)

Organism: Setaria italica
Source: MapMan bin assignment (PLAZA 5.0)

Genes assigned to this bin (3):
- Seita.1G360400
- Seita.4G146300
- Seita.5G073800

Identifier: 25.3.2.2
Parent bin: Nutrient uptake > phosphorus assimilation > phosphate uptake
